Isoleucine, leucine, valine biosynthesis in Candidatus Walczuchella monophlebidarum

Genome GCF_000709555.1 (Bacteroidota); 6 of 11 orthologous groups present.

- IlvB, Acetolactate synthase large subunit (COG0028; EC 2.2.1.6): FNIIJ_RS00745 (WP_038436144.1, 561 aa)
- IlvC, Ketol-acid reductoisomerase (COG0059; EC 1.1.1.86): FNIIJ_RS00735 (WP_038436141.1, 348 aa)
- IlvD, Dihydroxyacid dehydratase (COG0129; EC 4.2.1.9): FNIIJ_RS00750 (WP_038436145.1, 563 aa)
- LeuA, Isopropylmalate synthase (COG0119; EC 2.3.3.13): FNIIJ_RS01470 (WP_051673252.1, 387 aa)
- LeuC, 3-isopropylmalate dehydratase large subunit (COG0065; EC 4.2.1.33): FNIIJ_RS01465 (WP_038436281.1, 463 aa)
- LeuD, 3-isopropylmalate dehydratase small subunit (COG0066; EC 4.2.1.33): FNIIJ_RS01460 (WP_038436280.1, 199 aa)
Not found in this genome: IlvA (COG1171), IlvH (COG0440), IlvE (COG0115), AspB (COG0436), TyrB (COG1448)
